# Dorso-ventral axis formation - Cephus cinctus (wheat stem sawfly)
KEGG pathway ccin04320
Organism: Cephus cinctus (wheat stem sawfly) (Eukaryotes > Animals > Insects > Hymenoptera)
The steps and any description are KEGG's general ones. This genome's genes are matched to them by orthology.
Class: Organismal Systems > Development and regeneration

Interactions and regulation (reference wiring, genes placed by orthology):
* aos inhibits Egfr.
* Egfr activates drk.
* Sos binds drk.
* Ras85D binds drk.
* Ras85D activates Raf.
* Raf phosphorylates Dsor1.
* Dsor1 phosphorylates rl.
* rl phosphorylates pnt.
* rl inhibits aop.
* pnt inhibits br.

Genes:
* Egfr (107273232): epidermal growth factor receptor isoform X1 [K04361; EC 2.7.10.1]
* drk (107265650): protein enhancer of sevenless 2B [K04364]
* Sos (107263630): protein son of sevenless isoform X1 [K03099]
* Ras85D (107271774): ras-like protein 1 isoform X1 [K07827]
* Raf (107270964): raf homolog serine/threonine-protein kinase Raf [K04365; EC 2.7.11.1]
* Dsor1 (107273912): dual specificity mitogen-activated protein kinase kinase dSOR1 isoform X1 [K04368; EC 2.7.12.2]
* rl (107271546): mitogen-activated protein kinase 1 [K04371; EC 2.7.11.24]
* aop (107273162): ets DNA-binding protein pokkuri [K03211]
* pnt (107263629): protein C-ets-1 isoform X1 [K02678]
* br (107265518): broad-complex core protein isoforms 1/2/3/4/5 isoform X1 [K02174]
* aos (107273215): protein giant-lens isoform X1 [K02104]
* N (107267108): neurogenic locus Notch protein isoform X1 [K02599]
* egh (107269707): beta-1,4-mannosyltransferase egh [K02359; EC 2.4.1.-]
* brn (107272322): beta-1,3-galactosyltransferase brn [K02175; EC 2.4.1.62, 2.4.1.-]
* orb (107269088): cytoplasmic polyadenylation element-binding protein 1 [K02602]
* orb2 (107270454): cytoplasmic polyadenylation element-binding protein 2 isoform X1 [K02602]
* AGO3 (107268003): piwi-like protein 1 isoform X1 [K02156]
* 107269356: piwi-like protein Siwi [K02156]
* 107269361: piwi-like protein Siwi isoform X1 [K02156]
* sqd (107264557): RNA-binding protein squid isoform X1 [K03102]
* 107269899: RNA-binding protein squid [K03102]
* 107273178: CUGBP Elav-like family member 1-A isoform X1 [K02177]
* spir (107266120): protein spire isoform X1 [K02098]
